Organism: Streptococcus phocae. Proteins placed by automatic annotation (unreviewed entries).

Sub-pathway: formate from pyruvate
Step 1 of 1: formate C-acetyltransferase (EC 2.3.1.54). Genes: AKK44_05930 (A0A0P6S280)
  formate + acetyl-CoA = pyruvate + CoA [RHEA:11844]

Pathway: pyruvate fermentation (fermentation) in Streptococcus phocae.
